Pathway: Bacterial secretion system - Mannheimia bovis
KEGG pathway mbos03070
Organism: Mannheimia bovis (Prokaryotes > Bacteria > other Gammaproteobacteria > Mannheimia)
Genes are placed on KEGG's reference pathway by orthology. The organism may not use every step.
Class: Environmental Information Processing > Membrane transport

[Genes]
  secD (ICJ55_09820): protein translocase subunit SecD [K03072]
  secF (ICJ55_09825): protein translocase subunit SecF [K03074]
  secE (ICJ55_01455): preprotein translocase subunit SecE [K03073]
  secG (ICJ55_08390): preprotein translocase subunit SecG [K03075]
  secY (ICJ55_02790): preprotein translocase subunit SecY [K03076]
  yajC (ICJ55_09815): preprotein translocase subunit YajC [K03210]
  yidC (ICJ55_03165): membrane protein insertase YidC [K03217]
  secA (ICJ55_09570): preprotein translocase subunit SecA [K03070; EC 7.4.2.8]
  ftsY (ICJ55_09920): signal recognition particle-docking protein FtsY [K03110]
  secB (ICJ55_00990): protein-export chaperone SecB [K03071]
  ffh (ICJ55_01690): signal recognition particle protein [K03106; EC 3.6.5.4]
  tatA (ICJ55_01335): twin-arginine translocase TatA/TatE family subunit [K03116]
  tatB (ICJ55_01330): Sec-independent protein translocase subunit TatB [K03117]
  tatC (ICJ55_01325): twin-arginine translocase subunit TatC [K03118]
